N(7)-methylguanine-tRNA biosynthesis in Circinella minor

Class: tRNA modification. Proteins placed by automatic annotation (unreviewed entries).

Member: tRNA (guanine(46)-N(7))-methyltransferase (EC 2.1.1.33). Genes: TRM8 (INT45_007909, A0A8H7VRS5)
  guanosine(46) in tRNA + S-adenosyl-L-methionine = N(7)-methylguanosine(46) in tRNA + S-adenosyl-L-homocysteine [RHEA:42708]
Other members. Genes: INT45_006272 (A0A8H7RZE4)
